Galactose metabolism in Patagioenas fasciata monilis

Class: Carbohydrate metabolism. Proteins placed by automatic annotation (unreviewed entries).

Member: aldose 1-epimerase (EC 5.1.3.3). Genes: GALM (AV530_000500, A0A1V4IFF5)
  alpha-D-glucose = beta-D-glucose [RHEA:10264]
  alpha-D-galactose = beta-D-galactose [RHEA:28675]
Member: UDP-glucose--hexose-1-phosphate uridylyltransferase (EC 2.7.7.12). Genes: GALT (AV530_019822, A0A1V4JTC6)
  alpha-D-galactose 1-phosphate + UDP-alpha-D-glucose = alpha-D-glucose 1-phosphate + UDP-alpha-D-galactose [RHEA:13989]
